Cell wall organisation > pectin > rhamnogalacturonan I > modification and degradation > alpha-L-arabinofuranosidase activities
Miscanthus sinensis, MapMan bin assignment (PLAZA 5.0)

Identifier: 21.3.2.2.4
Parent bin: Cell wall organisation > pectin > rhamnogalacturonan I > modification and degradation
Child terms with annotated genes: Cell wall organisation > pectin > rhamnogalacturonan I > modification and degradation > alpha-L-arabinofuranosidase activities > bifunctional alpha-L-arabinofuranosidase and beta-D-xylosidase (ASD) (13); Cell wall organisation > pectin > rhamnogalacturonan I > modification and degradation > alpha-L-arabinofuranosidase activities > bifunctional alpha-L-arabinofuranosidase and beta-D-xylosidase (BXL) (17)

Cell wall organisation > pectin > rhamnogalacturonan I > modification and degradation > alpha-L-arabinofuranosidase activities > bifunctional alpha-L-arabinofuranosidase and beta-D-xylosidase (ASD) (13):
- Misin09G009200
- MisinT482100
- Misin04G402500
- Misin15G007700
- Misin10G004300
- Misin02G362000
- Misin15G008500
- Misin09G087900
- Misin01G371500
- Misin07G423200
- Misin03G367100
- MisinT343800
- Misin10G067800

Cell wall organisation > pectin > rhamnogalacturonan I > modification and degradation > alpha-L-arabinofuranosidase activities > bifunctional alpha-L-arabinofuranosidase and beta-D-xylosidase (BXL) (17):
- Misin05G135800
- Misin06G122300
- Misin07G477100
- Misin08G306300
- Misin09G113400
- Misin09G210900
- Misin10G098700
- Misin10G098800
- Misin10G099300
- Misin10G181500
- Misin11G153600
- Misin11G231100
- Misin12G163600
- Misin12G244900
- Misin14G088200
- Misin17G005500
- MisinT563500
